A KEGG organism pathway
Organism: Zonotrichia albicollis (white-throated sparrow) (Eukaryotes > Animals > Birds > Passeriformes)
Derived from the reference map by orthology, which does not show that the pathway is active here.

Genes:
  POLR2B (102060743): DNA-directed RNA polymerase II subunit RPB2 [K03010; EC 2.7.7.6]
  POLR2C (102061103): DNA-directed RNA polymerase II subunit RPB3 [K03011]
  POLR2J (102071259): DNA-directed RNA polymerase II subunit RPB11-a [K03008]
  POLR2D (102066379): DNA-directed RNA polymerase II subunit RPB4 [K03012]
  POLR2I (102060536): DNA-directed RNA polymerase II subunit RPB9 [K03017]
  POLR3B (102072544): DNA-directed RNA polymerase III subunit RPC2 [K03021; EC 2.7.7.6]
  POLR3A (102065693): DNA-directed RNA polymerase III subunit RPC1 isoform X2 [K03018; EC 2.7.7.6]
  106629810: DNA-directed RNA polymerases I and III subunit RPAC2 [K03020]
  POLR1C (102061444): DNA-directed RNA polymerases I and III subunit RPAC1 [K03027]
  POLR3C (102061416): DNA-directed RNA polymerase III subunit RPC3 [K03023]
  POLR3E (102071119): DNA-directed RNA polymerase III subunit RPC5 [K14721]
  POLR3F (102062012): DNA-directed RNA polymerase III subunit RPC6 [K03025]
  POLR3H (102072779): DNA-directed RNA polymerase III subunit RPC8 [K03022]
  CRCP (102060956): DNA-directed RNA polymerase III subunit RPC9 [K25304]
  POLR3K (102061796): DNA-directed RNA polymerase III subunit RPC10 [K03019]
  POLR1B (102073414): DNA-directed RNA polymerase I subunit RPA2 [K03002; EC 2.7.7.6]
  POLR1A (102074726): DNA-directed RNA polymerase I subunit RPA1 [K02999; EC 2.7.7.6]
  POLR1F (102064904): DNA-directed RNA polymerase I subunit RPA43 [K03004]
  POLR1E (102073157): LOW QUALITY PROTEIN: DNA-directed RNA polymerase I subunit RPA49 [K03005]
  POLR2E (102072505): DNA-directed RNA polymerases I, II, and III subunit RPABC1 [K03013]
  POLR2F (102060867): DNA-directed RNA polymerases I, II, and III subunit RPABC2 [K03014]
  POLR2H (102062229): DNA-directed RNA polymerases I, II, and III subunit RPABC3 isoform X1 [K03016]
  POLR2K (102068670): DNA-directed RNA polymerases I, II, and III subunit RPABC4 [K03009]
  POLR2L (102067981): DNA-directed RNA polymerases I, II, and III subunit RPABC5 [K03007]

Name of this pathway: RNA polymerase - Zonotrichia albicollis (white-throated sparrow)
KEGG pathway zab03020
Class: Genetic Information Processing > Transcription
